Glycerophospholipid metabolism in Oxalobacter paraformigenes

Class: Membrane lipid metabolism. Proteins placed by automatic annotation (unreviewed entries).

Member: glycerol-3-phosphate dehydrogenase [NAD(P)(+)] (EC 1.1.1.94); glycerol-3-phosphate dehydrogenase (NAD(+)) (EC 1.1.1.8). Genes: gpsA (OFAG_01641, C3X5K2)
  sn-glycerol 3-phosphate + NAD(+) = dihydroxyacetone phosphate + NADH + H(+) [RHEA:11092]
  sn-glycerol 3-phosphate + NADP(+) = dihydroxyacetone phosphate + NADPH + H(+) [RHEA:11096]
